# RNA biosynthesis > transcriptional regulation > transcription factor (PLATZ)

Organism: Sorghum bicolor
Source: MapMan bin assignment (PLAZA 5.0)

Genes assigned to this bin (17):
- LOC8061584 (uncharacterized LOC8061584)
- LOC8083473 (uncharacterized LOC8083473)
- Sobic.001G345600
- LOC8057554 (uncharacterized LOC8057554)
- LOC110435101 (uncharacterized LOC110435101)
- LOC8071616 (uncharacterized LOC8071616)
- LOC8056937 (uncharacterized LOC8056937)
- LOC8077185 (uncharacterized LOC8077185)
- LOC8071082 (uncharacterized LOC8071082)
- Sobic.004G076666
- Sobic.001G345700
- LOC8055146 (uncharacterized LOC8055146)
- LOC8079462 (uncharacterized LOC8079462)
- LOC110429887 (uncharacterized LOC110429887)
- Sobic.001G345800
- LOC8076220 (uncharacterized LOC8076220)
- LOC8079414 (uncharacterized LOC8079414)

Identifier: 15.5.41
Parent bin: RNA biosynthesis > transcriptional regulation
